Pyruvate metabolism in Pediococcus acidilactici ERR2221299
Subsystem of AGORA2 Pediococcus acidilactici ERR2221299, a genome-scale metabolic model of Pediococcus acidilactici ERR2221299, version 2.01. It holds 15 reactions and 22 genes.
Reactions are grouped by the subsystem they have in other AGORA2 strains.

reaction | equation | compartment | EC | gene rule | PMID
Acetyl-CoA:carbon-dioxide ligase (ADP-forming) | Acetyl-CoA + Carboxybiotin-carboxyl-carrier protein → Holocarboxylase (biotin covalent bound to Lys residue of apoC) + Malonyl-CoA | cytoplasm | 6.4.1.2 | (ERR2221299.contigs.RAST.CDS.1481 or ERR2221299.contigs.RAST.CDS.752) and (ERR2221299.contigs.RAST.CDS.1482 or ERR2221299.contigs.RAST.CDS.751) | -
acetoin dehydrogenase | (R)-Acetoin + Nicotinamide adenine dinucleotide → Diacetyl + proton + Nicotinamide adenine dinucleotide - reduced | cytoplasm | 1.1.1.5 | ERR2221299.contigs.RAST.CDS.329 | -
alcohol dehydrogenase (glycerol) | D-Glyceraldehyde + proton + Nicotinamide adenine dinucleotide - reduced ⇌ Glycerol + Nicotinamide adenine dinucleotide | cytoplasm | 1.1.1.1 | ERR2221299.contigs.RAST.CDS.775 or ERR2221299.contigs.RAST.CDS.408 or ERR2221299.contigs.RAST.CDS.705 or ERR2221299.contigs.RAST.CDS.774 | -
Dihydroxyacetone phosphotransferase | glycerone + Phosphoenolpyruvate → Dihydroxyacetone phosphate + Pyruvate | cytoplasm | 2.7.1.121 | ERR2221299.contigs.RAST.CDS.1346 or ERR2221299.contigs.RAST.CDS.1346 or ERR2221299.contigs.RAST.CDS.1345 or ERR2221299.contigs.RAST.CDS.1344 | -
D-Lactate Dehydrogenase | D-lactate + Nicotinamide adenine dinucleotide ⇌ proton + Nicotinamide adenine dinucleotide - reduced + Pyruvate | cytoplasm | 1.1.1.28 | ERR2221299.contigs.RAST.CDS.1493 | -
pyruvate oxidase | proton + O2 + hydrogenphosphate + Pyruvate → Acetyl phosphate + Carbon dioxide + Hydrogen peroxide | cytoplasm | 1.2.3.3 | ERR2221299.contigs.RAST.CDS.1044 or ERR2221299.contigs.RAST.CDS.247 | -
acetate kinase | Acetate + ATP ⇌ Acetyl phosphate + ADP | cytoplasm | 2.7.2.1 | ERR2221299.contigs.RAST.CDS.373 or ERR2221299.contigs.RAST.CDS.1180 | -
acylphosphatase (2) | Acetyl phosphate + Water → Acetate + proton + hydrogenphosphate | cytoplasm | 3.6.1.7 | ERR2221299.contigs.RAST.CDS.506 | -
phosphotransacetylase | Acetyl-CoA + hydrogenphosphate ⇌ Acetyl phosphate + Coenzyme A | cytoplasm | 2.3.1.8 | ERR2221299.contigs.RAST.CDS.374 | -
D-Lactate dehydrogenase irreversible | 2 Ferricytochrome c + D-lactate → 2 Ferrocytochrome C + 2 proton + Pyruvate | cytoplasm | 1.1.2.4, 1.1.2.5 | ERR2221299.contigs.RAST.CDS.1493 | -
D-lactate dehydrogenase | D-lactate + Ubiquinone-8 → Pyruvate + Ubiquinol-8 | cytoplasm | 1.1.2.4 | ERR2221299.contigs.RAST.CDS.1493 | -
L-Lactate dehydrogenase, irreversible | 2 Ferricytochrome c + L-lactate → 2 Ferrocytochrome C + 2 proton + Pyruvate | cytoplasm | - | ERR2221299.contigs.RAST.CDS.1406 or ERR2221299.contigs.RAST.CDS.211 | -
L-Lactate dehydrogenase (ubiquinone) | L-lactate + Ubiquinone-8 → Pyruvate + Ubiquinol-8 | cytoplasm | 1.1.2.3 | ERR2221299.contigs.RAST.CDS.211 or ERR2221299.contigs.RAST.CDS.1406 | -
L-Lactate dehydrogenase (menaquinone) | L-lactate + Menaquinone 8 → Menaquinol 8 + Pyruvate | cytoplasm | 1.1.2.3 | ERR2221299.contigs.RAST.CDS.1406 or ERR2221299.contigs.RAST.CDS.211 | -
Malic Enzyme (NADP) | L-malate + Nicotinamide adenine dinucleotide phosphate → Carbon dioxide + Nicotinamide adenine dinucleotide phosphate - reduced + Pyruvate | cytoplasm | 1.1.1.40 | ERR2221299.contigs.RAST.CDS.1651 | -